Organism: Clostridium niameyense. Proteins placed by automatic annotation (unreviewed entries).

Sub-pathway: 2-hydroxy-3-oxobutyl phosphate from D-ribulose 5-phosphate
Step 1 of 1: 3,4-dihydroxy-2-butanone-4-phosphate synthase (EC 4.1.99.12); GTP cyclohydrolase II (EC 3.5.4.25). Genes: ribBA (FDF74_00850, A0A6M0R6D4)
  D-ribulose 5-phosphate = (2S)-2-hydroxy-3-oxobutyl phosphate + formate + H(+) [RHEA:18457]
  GTP + 4 H2O = 2,5-diamino-6-hydroxy-4-(5-phosphoribosylamino)-pyrimidine + formate + 2 phosphate + 3 H(+) [RHEA:23704]

Sub-pathway: 5-amino-6-(D-ribitylamino)uracil from GTP
Step 2 of 4: diaminohydroxyphosphoribosylaminopyrimidine deaminase (EC 3.5.4.26); 5-amino-6-(5-phosphoribosylamino)uracil reductase (EC 1.1.1.193). Genes: ribD (FDF74_00840, A0A6M0R691)
  2,5-diamino-6-hydroxy-4-(5-phosphoribosylamino)-pyrimidine + H2O + H(+) = 5-amino-6-(5-phospho-D-ribosylamino)uracil + NH4(+) [RHEA:21868]
  5-amino-6-(5-phospho-D-ribitylamino)uracil + NADP(+) = 5-amino-6-(5-phospho-D-ribosylamino)uracil + NADPH + H(+) [RHEA:17845]

Sub-pathway: riboflavin from 2-hydroxy-3-oxobutyl phosphate and 5-amino-6-(D-ribitylamino)uracil
Step 1 of 2: 6,7-dimethyl-8-ribityllumazine synthase (EC 2.5.1.78). Genes: ribH (FDF74_00855, A0A6M0R6G1)
  (2S)-2-hydroxy-3-oxobutyl phosphate + 5-amino-6-(D-ribitylamino)uracil = 6,7-dimethyl-8-(1-D-ribityl)lumazine + phosphate + 2 H2O + H(+) [RHEA:26152]

Pathway: riboflavin biosynthesis (cofactor biosynthesis) in Clostridium niameyense.
